# Nicotinate and nicotinamide metabolism - Nocardioides panacisoli
KEGG pathway npc00760
Organism: Nocardioides panacisoli (Prokaryotes > Bacteria > Actinomycetota > Nocardioides)
The steps and any description are KEGG's general ones. This genome's genes are matched to them by orthology.
Class: Metabolism > Metabolism of cofactors and vitamins

NAD biosynthesis, aspartate => quinolinate => NAD (module M00115, complete in this genome)
(1) L-Aspartate => Iminoaspartate. L-Aspartate + Oxygen <=> Iminoaspartate + Hydrogen peroxide (R00481, EC 1.4.3.16). Catalysed by L-aspartate oxidase: KUV85_15655.
(2) Iminoaspartate => Quinolinate. Quinolinate + 2 H2O + Orthophosphate <=> Iminoaspartate + Glycerone phosphate (R04292, EC 2.5.1.72). Catalysed by quinolinate synthase: nadA (KUV85_07630).
(3) Quinolinate => Nicotinate D-ribonucleotide. Nicotinate D-ribonucleotide + Diphosphate + CO2 <=> Quinolinate + 5-Phospho-alpha-D-ribose 1-diphosphate (R03348, EC 2.4.2.19). Catalysed by nicotinate-nucleotide pyrophosphorylase (carboxylating): nadC (KUV85_15660).
(4) Nicotinate D-ribonucleotide <=> Deamino-NAD+. ATP + Nicotinate D-ribonucleotide <=> Diphosphate + Deamino-NAD+ (R03005, EC 2.7.7.18). Catalysed by nicotinate-nucleotide adenylyltransferase: nadD (KUV85_02795).
(5) Deamino-NAD+ => NAD+. ATP + Deamino-NAD+ + L-Glutamine + H2O <=> AMP + Diphosphate + NAD+ + L-Glutamate (R00257, EC 6.3.5.1). Catalysed by NAD+ synthase (glutamine-hydrolysing): KUV85_06670.

Further reactions
- Succinate semialdehyde => Succinate. Succinate semialdehyde + NAD+ + H2O <=> Succinate + NADH + H+ (R00713, EC 1.2.1.16). Catalysed by succinate-semialdehyde dehydrogenase / glutarate-semialdehyde dehydrogenase: KUV85_07850, KUV85_09410, KUV85_13330, KUV85_13980, KUV85_17055.
- Succinate semialdehyde => Succinate. Succinate semialdehyde + NADP+ + H2O <=> Succinate + NADPH + H+ (R00714, EC 1.2.1.16, 1.2.1.79). Catalysed by succinate-semialdehyde dehydrogenase / glutarate-semialdehyde dehydrogenase: KUV85_07850, KUV85_09410, KUV85_13330, KUV85_13980, KUV85_17055.
- Nicotinate D-ribonucleotide <=> Nicotinate. Nicotinate D-ribonucleotide + Diphosphate + ADP + Orthophosphate <=> Nicotinate + 5-Phospho-alpha-D-ribose 1-diphosphate + ATP + H2O + H+ (R01724, EC 6.3.4.21). Catalysed by nicotinate phosphoribosyltransferase: KUV85_06385.
- Nicotinate D-ribonucleotide => Nicotinate D-ribonucleoside. Nicotinate D-ribonucleotide + H2O <=> Nicotinate D-ribonucleoside + Orthophosphate (R03346, EC 3.1.3.5). Catalysed by 5'-nucleotidase / UDP-sugar diphosphatase: KUV85_12455.
- Nicotinate D-ribonucleoside <=> Nicotinate. Nicotinate D-ribonucleoside + Orthophosphate <=> Nicotinate + alpha-D-Ribose 1-phosphate + H+ (R02295, EC 2.4.2.1). Catalysed by purine-nucleoside phosphorylase: KUV85_01330.
- Deamino-NAD+ => Nicotinate D-ribonucleotide. Deamino-NAD+ + H2O <=> AMP + Nicotinate D-ribonucleotide (R03004, EC 3.6.1.22). Catalysed by NAD+ diphosphatase: nudC (KUV85_08660).
- Nicotinamide => Nicotinate. Nicotinamide + H2O <=> Nicotinate + Ammonia (R01268, EC 3.5.1.19). Catalysed by nicotinamidase/pyrazinamidase: KUV85_06390.
- NAD+ => Nicotinamide D-ribonucleotide. NAD+ + H2O <=> AMP + Nicotinamide D-ribonucleotide (R00103, EC 3.6.1.22). Catalysed by NAD+ diphosphatase: nudC.
- Nicotinamide D-ribonucleotide <=> NAD+. ATP + Nicotinamide D-ribonucleotide <=> Diphosphate + NAD+ (R00137, EC 2.7.7.18). Catalysed by nicotinate-nucleotide adenylyltransferase: nadD.
- NAD+ => NADP+. ATP + NAD+ <=> ADP + NADP+ (R00104, EC 2.7.1.23). Catalysed by NAD+ kinase: KUV85_05520.
- NAD+ => Nicotinamide. NAD+ + Histone N6-acetyl-L-lysine + H2O <=> Nicotinamide + Histone-L-lysine + O-Acetyl-ADP-ribose + H+ (R10633, EC 2.3.1.286). Catalysed by NAD-dependent protein deacetylase/lipoamidase: KUV85_11915.
- NAD+ => Nicotinamide. NAD+ + Protein N6-acetyl-L-lysine + H2O <=> Nicotinamide + Protein lysine + O-Acetyl-ADP-ribose + H+ (R10634, EC 2.3.1.286). Catalysed by NAD-dependent protein deacetylase/lipoamidase: KUV85_11915.
- NAD+ <=> NADP+. NADPH + NAD+ + H+ <=> NADP+ + NADH + H+ (R13176, EC 7.1.1.1). Catalysed by proton-translocating NAD(P)+ transhydrogenase subunit alpha: KUV85_11765; proton-translocating NAD(P)+ transhydrogenase subunit beta: pntB (KUV85_11770).
- Nicotinamide D-ribonucleotide => Nicotinate D-ribonucleotide. Nicotinamide D-ribonucleotide + H2O <=> Nicotinate D-ribonucleotide + Ammonia (R02322, EC 3.5.1.42). Catalysed by nicotinamide-nucleotide amidase: KUV85_06430.
- Nicotinamide D-ribonucleotide => Nicotinamide-beta-riboside. Nicotinamide D-ribonucleotide + H2O <=> Nicotinamide-beta-riboside + Orthophosphate (R02323, EC 3.1.3.5). Catalysed by 5'-nucleotidase / UDP-sugar diphosphatase: KUV85_12455.
- Nicotinamide-beta-riboside <=> Nicotinamide. Nicotinamide-beta-riboside + Orthophosphate <=> Nicotinamide + alpha-D-Ribose 1-phosphate (R02294, EC 2.4.2.1). Catalysed by purine-nucleoside phosphorylase: KUV85_01330.

Modules complete in this genome
- NAD biosynthesis, aspartate => quinolinate => NAD (M00115)
